Cobalamine/B12 biosynthesis in Roseovarius mucosus SMR3

Genome GCF_002080415.1 (Alphaproteobacteria); 21 of 24 orthologous groups present.

- CysG, Uroporphyrinogen-III C-methyltransferase (COG0007; EC 2.1.1.107): ROSMUCSMR3_RS01970 (WP_081506276.1, 464 aa), ROSMUCSMR3_RS03325 (WP_081506444.1, 291 aa)
- CobF, Precorrin-2 methylase (COG2243; EC 2.1.1.130): ROSMUCSMR3_RS15050 (WP_081507835.1, 233 aa)
- CobJ, Precorrin-3B methylase (COG1010; EC 2.1.1.131): ROSMUCSMR3_RS15055 (WP_081507836.1, 605 aa)
- CobM, Precorrin-4 methylase (COG2875; EC 2.1.1.133;EC 2.1.1.271): ROSMUCSMR3_RS15060 (WP_081507837.1, 257 aa)
- CobK, Precorrin-6x reductase (COG2099; EC 1.3.1.54): ROSMUCSMR3_RS04025 (WP_081506537.1, 242 aa)
- CobL, Precorrin-6B methylase 1 (COG2241; EC 2.1.1.132): ROSMUCSMR3_RS15045 (WP_081507834.1, 403 aa)
- CobL, Precorrin-6B methylase 2 (COG2242; EC 2.1.1.132): ROSMUCSMR3_RS15045 (WP_081507834.1, 403 aa)
- CobH, Precorrin-8X methylmutase CbiC/CobH (COG2082; EC 5.4.99.61): ROSMUCSMR3_RS15040 (WP_198385536.1, 212 aa)
- CobB, Cobyrinic acid a,c-diamide synthase (COG1797; EC 6.3.5.9;EC6.3.5.11): ROSMUCSMR3_RS03330 (WP_081506445.1, 421 aa)
- CobN, Cobalamin biosynthesis protein CobN, Mg-chelatase (COG1429; EC 6.6.1.2): ROSMUCSMR3_RS04375 (WP_081506578.1, 1185 aa), ROSMUCSMR3_RS11350 (WP_081507384.1, 1238 aa)
- CobT2, Cobalamin biosynthesis cobaltochelatase CobT subunit (COG4547; EC 6.6.1.2): ROSMUCSMR3_RS17125 (WP_081508105.1, 625 aa)
- BtuR, ATP:corrinoid adenosyltransferase (COG2109; EC 2.5.1.17): ROSMUCSMR3_RS07340 (WP_008281618.1, 202 aa)
- PduO, Cob(II)alamin adenosyltransferase (COG2096; EC 2.5.1.17): ROSMUCSMR3_RS16015 (WP_008279951.1, 190 aa)
- CobQ, Cobyric acid synthase (COG1492; EC 6.3.5.10): ROSMUCSMR3_RS19500 (WP_081508457.1, 488 aa)
- CbiB, Cobalamin biosynthesis protein CobD/CbiB (COG1270; EC 6.3.1.10): ROSMUCSMR3_RS04220 (WP_237183581.1, 293 aa)
- CobU, Adenosyl cobinamide kinase/adenosyl cobinamide phosphate guanylyltransferase (COG2087; EC 2.7.7.62;EC 2.7.1.156): ROSMUCSMR3_RS06115 (WP_081506765.1, 177 aa)
- CobS, Cobalamin synthase CobS (adenosylcobinamide-GDP ribazoletransferase) (COG0368; EC 2.7.8.26): ROSMUCSMR3_RS05555 (WP_081506693.1, 252 aa)
- SirB, Sirohydrochlorin ferrochelatase (COG2138; EC 4.99.1.3): ROSMUCSMR3_RS12645 (WP_081507526.1, 233 aa), ROSMUCSMR3_RS15035 (WP_081507832.1, 422 aa)
- CbiG, Cobalt-precorrin 5A hydrolase (COG2073; EC 3.7.1.12): ROSMUCSMR3_RS15055 (WP_081507836.1, 605 aa)
- CbiD, Cobalt-precorrin-5B methyltransferase (COG1903; EC 2.1.1.195): ROSMUCSMR3_RS04030 (WP_081506538.1, 349 aa)
- CobT, NaMN:DMB phosphoribosyltransferase (COG2038; EC 2.4.2.21): ROSMUCSMR3_RS05550 (WP_081506692.1, 338 aa)
Not found in this genome: CobY (COG2266), CbiK (COG4822), CbiZ (COG1865)
